Glycosylphosphatidylinositol-anchor biosynthesis in Synchytrium microbalum

Class: Glycolipid biosynthesis. Proteins placed by automatic annotation (unreviewed entries).

Other members. Genes: SmJEL517_g04735 (A0A507BQM2), SmJEL517_g03847 (A0A507BUZ3), SmJEL517_g05286 (A0A507BV00), SmJEL517_g06012 (A0A507BYR3), SmJEL517_g05478 (A0A507C0M7), SPT14 (SmJEL517_g03757, A0A507C1P2), SmJEL517_g04736 (A0A507C3J0), SPT14 (SmJEL517_g02577, A0A507C572), SmJEL517_g00595 (A0A507CE58), SmJEL517_g00790 (A0A507CHK9)
